Pathway: Taurine and hypotaurine metabolism - Rugamonas sp. DEMB1
KEGG pathway rug00430
Organism: Rugamonas sp. DEMB1 (Prokaryotes > Bacteria > Betaproteobacteria > Rugamonas)
Derived from the reference map by orthology, which does not show that the pathway is active here.
Class: Metabolism > Metabolism of other amino acids

Phosphate acetyltransferase-acetate kinase pathway, acetyl-CoA => acetate (module M00579, complete in this genome):
(1) Acetyl-CoA <=> Acetyl phosphate. Acetyl-CoA + Orthophosphate <=> CoA + Acetyl phosphate (R00230, EC 2.3.1.8). Catalysed by phosphate acetyltransferase: QC826_17510.
(2) Acetyl phosphate <=> Acetate. ATP + Acetate <=> ADP + Acetyl phosphate (R00315, EC 2.7.2.1). Catalysed by acetate kinase: QC826_17515.

Further reactions:
- L-Glutamate => 2-Oxoglutarate. L-Glutamate + NAD+ + H2O <=> 2-Oxoglutarate + Ammonia + NADH + H+ (R00243, EC 1.4.1.2). Catalysed by glutamate dehydrogenase: QC826_00365.
- Taurine => 5-L-Glutamyl-taurine. (5-L-Glutamyl)-peptide + Taurine <=> Peptide + 5-L-Glutamyl-taurine (R01687, EC 2.3.2.2). Catalysed by gamma-glutamyltranspeptidase / glutathione hydrolase: ggt (QC826_21510).
- L-Alanine <=> Pyruvate. L-Alanine + NAD+ + H2O <=> Pyruvate + Ammonia + NADH + H+ (R00396, EC 1.4.1.1). Catalysed by alanine dehydrogenase: ald (QC826_23715).

Modules complete in this genome:
- Phosphate acetyltransferase-acetate kinase pathway, acetyl-CoA => acetate (M00579)
